L-asparagine biosynthesis in Rodentibacter genomosp. 1

Class: Amino-acid biosynthesis. Proteins placed by automatic annotation (unreviewed entries).

Sub-pathway: L-asparagine from L-aspartate (ammonia route)
Step 1 of 1: aspartate--ammonia ligase (EC 6.3.1.1). Genes: asnA (BKK54_08230, A0A1V3J3I6)
  L-aspartate + NH4(+) + ATP = L-asparagine + AMP + diphosphate + H(+) [RHEA:11372]
